A KEGG organism pathway
Organism: Agromyces protaetiae (Prokaryotes > Bacteria > Actinomycetota > Agromyces)
Projected from a reference pathway through KEGG orthologs, so not all of it need apply to this organism.
Only part of this genome's gene assignments is listed here.

Genes
- ET445_01280: amino acid ABC transporter substrate-binding protein [K02424]
- ET445_12755: RNA polymerase sigma factor [K03086]

Name of this pathway: Flagellar assembly - Agromyces protaetiae
KEGG pathway agf02040
Class: Cellular Processes > Cell motility
